Organism: Helcobacillus massiliensis. Proteins placed by automatic annotation (unreviewed entries).

Member: phosphoenolpyruvate carboxykinase (GTP) (EC 4.1.1.32). Genes: pckG (FHX50_002206, A0A839QYI2)
  oxaloacetate + GTP = phosphoenolpyruvate + GDP + CO2 [RHEA:10388]
Member: pyruvate, water dikinase (EC 2.7.9.2). Genes: FHX50_002059 (A0A839QVU8)
  pyruvate + ATP + H2O = phosphoenolpyruvate + AMP + phosphate + 2 H(+) [RHEA:11364]
Member: glucose-6-phosphate isomerase (EC 5.3.1.9). Genes: pgi (FHX50_001041, A0A839QQN5)
  alpha-D-glucose 6-phosphate = beta-D-fructose 6-phosphate [RHEA:11816]
Member: triose-phosphate isomerase (EC 5.3.1.1). Genes: FHX50_001880 (A0A839QSV7), tpiA (FHX50_000615, A0A839QY88)
  D-glyceraldehyde 3-phosphate = dihydroxyacetone phosphate [RHEA:18585]

Pathway: gluconeogenesis (carbohydrate biosynthesis) in Helcobacillus massiliensis.
